A KEGG organism pathway
Organism: Puma concolor (puma) (Eukaryotes > Animals > Mammals > Carnivora)
Projected from a reference pathway through KEGG orthologs, so not all of it need apply to this organism.

Reactions:
- Phosphatidylcholine => Linoleate. Phosphatidylcholine + H2O <=> 1-Acyl-sn-glycero-3-phosphocholine + Linoleate (R07064, EC 3.1.1.4). Catalysed by secretory phospholipase A2: PLA2G2D (112848647), PLA2G2E (112848836), 112853142, PLA2G12B (112854789), PLA2G12A (112858243), PLA2G2F (112862089), PLA2G2C (112862097), PLA2G3 (112870336), PLA2G1B (112870359), PLA2G5 (112871306); phospholipase B1, membrane-associated: PLB1 (112864112); cytosolic phospholipase A2: PLA2G4B (112855015), PLA2G4F (112855609), PLA2G4D (112856065), PLA2G4E (112856246), PLA2G4A (112857937); calcium-independent phospholipase A2: PLA2G6 (112863372); HRAS-like suppressor 3: 112851896.
- Linoleate => 9(10)-EpOME. Linoleate + Oxygen + NADPH + H+ <=> 9(10)-EpOME + NADP+ + H2O (R07055, EC 1.14.14.1, 1.14.14.-). Catalysed by cytochrome P450 family 1 subfamily A2: CYP1A2 (112855160); cytochrome P450 family 2 subfamily E1: CYP2E1 (112854449); cytochrome P450 family 2 subfamily J: CYP2J2 (112871803); cytochrome P450 family 3 subfamily A: 112860079.
- Linoleate => 12(13)-EpOME. Linoleate + Oxygen + NADPH + H+ <=> 12(13)-EpOME + NADP+ + H2O (R07056, EC 1.14.14.1, 1.14.14.-). Catalysed by cytochrome P450 family 1 subfamily A2: CYP1A2; cytochrome P450 family 2 subfamily E1: CYP2E1; cytochrome P450 family 2 subfamily J: CYP2J2; cytochrome P450 family 3 subfamily A: 112860079.

Name of this pathway: Linoleic acid metabolism - Puma concolor (puma)
KEGG pathway pcoo00591
Class: Metabolism > Lipid metabolism
